Pathway: Sesquiterpenoid and triterpenoid biosynthesis - Chloracidobacterium validum
KEGG pathway cvl00909
Organism: Chloracidobacterium validum (Prokaryotes > Bacteria > Acidobacteriota > Chloracidobacterium)
Genes are placed on KEGG's reference pathway by orthology. The organism may not use every step.
Class: Metabolism > Metabolism of terpenoids and polyketides

Reactions
Squalene <=> Diploptene (R07322, EC 5.4.99.17). Catalysed by squalene-hopene/tetraprenyl-beta-curcumene cyclase: shc (J8C06_11290).
Squalene => Diplopterol. Squalene + H2O <=> Diplopterol (R07323, EC 4.2.1.129). Catalysed by squalene-hopene/tetraprenyl-beta-curcumene cyclase: shc.
